Polyprenyl Metabolism in Micrococcus lylae NBRC 15355
Subsystem of EMBL GEMs Micrococcus lylae NBRC 15355, a genome-scale metabolic model of Micrococcus lylae NBRC 15355. It holds 5 reactions and 2 genes.
The model file names no subsystems; reactions are grouped by the subsystem or pathway that their identifiers have in BiGG, VMH, KEGG or MetaCyc, so a group may be only a fragment of its pathway.

- Farnesyl diphosphate + 7 Isopentenyl diphosphate → 7 Diphosphate + (E,E,E,E,E,E,E,Z,Z) Decaprenyl diphosphate in the cytosol. DCPDPS, no gene assigned.
- Isopentenyl diphosphate + (E,E,E,E,E,E,E,Z,Z) Decaprenyl diphosphate → Diphosphate + Undecaprenyl diphosphate in the cytosol. UDPDPS2, encoded by WP_067191922.1.
- Farnesyl diphosphate + 7 Isopentenyl diphosphate → 7 Diphosphate + All trans Decaprenyl diphosphate in the cytosol. Decaprenyl synthase (EC 2.5.1.91), no gene assigned.
- Isopentenyl diphosphate + All trans Decaprenyl diphosphate → Diphosphate + Undecaprenyl diphosphate in the cytosol. Undecaprenyl-diphosphate synthase, encoded by WP_067191922.1.
- 2-C-methyl-D-erythritol 2,4-cyclodiphosphate + H+ → 1-hydroxy-2-methyl-2-(E)-butenyl 4-diphosphate + H2O in the cytosol. 2C-methyl-D-erythritol 2,4 cyclodiphosphate dehydratase, encoded by WP_067189808.1.

Genes: WP_067189808.1, WP_067191922.1